Membrane Lipid Metabolism in Acetobacter ghanensis LMG 23848T
Subsystem of EMBL GEMs Acetobacter ghanensis LMG 23848T, a genome-scale metabolic model of Acetobacter ghanensis LMG 23848T. It holds 28 reactions and 13 genes.
The model file names no subsystems; reactions are grouped by the subsystem or pathway that their identifiers have in BiGG, VMH, KEGG or MetaCyc, so a group may be only a fragment of its pathway.

- Acetyl-CoA + ATP + Bicarbonate => ADP + H+ + Malonyl-CoA + Phosphate in the cytosol. Acetyl-CoA carboxylase (EC 6.4.1.2), encoded by (WP_059022634.1 and WP_059022635.1 and WP_059022709.1 and WP_059024691.1) or (WP_059022634.1 and WP_059022709.1 and WP_059023269.1 and WP_059024691.1).
- Acyl carrier protein + Malonyl-CoA <=> CoA + Malonyl-[acyl-carrier protein] in the cytosol. Malonyl-CoA-ACP transacylase (EC 2.3.1.86), encoded by WP_059023731.1 or (WP_025825175.1 and WP_059023731.1).
- Acetyl-ACP + H+ + Malonyl-[acyl-carrier protein] => Acyl carrier protein + Acetoacetyl-ACP + CO2 in the cytosol. Beta-ketoacyl-ACP synthase (EC 2.3.1.86), encoded by WP_059024811.1 or WP_083503584.1.
- Acyl carrier protein + Acetyl-CoA <=> Acetyl-ACP + CoA in the cytosol. Acetyl-CoA ACP transacylase (EC 2.3.1.86), encoded by WP_059024811.1 or WP_083503584.1 or (WP_025825175.1 and WP_059024811.1).
- Acetyl-CoA + H+ + Malonyl-[acyl-carrier protein] => Acetoacetyl-ACP + CO2 + CoA in the cytosol. Beta-ketoacyl-ACP synthase (2) (EC 2.3.1.180), encoded by WP_059024811.1 or WP_083503584.1.
- Dodecanoyl-ACP (n-C12:0ACP) + 2 H+ + Malonyl-[acyl-carrier protein] + NADPH => (R)-3-Hydroxytetradecanoyl-[acyl-carrier protein] + Acyl carrier protein + CO2 + NADP+ in the cytosol. 3-hydroxy-myristoyl-ACP synthesis, encoded by WP_059023730.1 and WP_083503584.1.
- H+ + Malonyl-[acyl-carrier protein] => Acetyl-ACP + CO2 in the cytosol. Malonyl-ACP decarboxylase (EC 4.1.1.87), encoded by WP_059024811.1 or WP_083503584.1.
- FAD + Tetradecanoyl-CoA (n-C14:0CoA) <=> FADH2 + Trans-Tetradec-2-enoyl-CoA in the cytosol. Acyl-CoA dehydrogenase (tetradecanoyl-CoA) (EC 1.3.99.3), no gene assigned.
- Tetradecenoyl-CoA (n-C14:1CoA) <=> Trans-Tetradec-2-enoyl-CoA in the cytosol. 3-cis-2-trans-enoyl-CoA isomerase (EC 5.3.3.8), encoded by WP_059023975.1.
- FAD + Palmitoyl-CoA (n-C16:0CoA) <=> FADH2 + Trans-Hexadec-2-enoyl-CoA in the cytosol. Acyl-CoA dehydrogenase (hexadecanoyl-CoA) (EC 1.3.99.3), no gene assigned.
- Hexadecenoyl-CoA (n-C16:1CoA) <=> Trans-Hexadec-2-enoyl-CoA in the cytosol. 3-cis-2-trans-enoyl-CoA isomerase (EC 5.3.3.8), encoded by WP_059023975.1.
- Octadecenoyl-CoA (n-C18:1CoA) <=> Trans-Octadec-2-enoyl-CoA in the cytosol. 3-cis-2-trans-enoyl-CoA isomerase (EC 5.3.3.8), encoded by WP_059023975.1.
- H2O + 0.02 CDPdiacylglycerol (E coli) => CMP + 2 H+ + 0.02 Phosphatidate (E.coli) in the cytosol. CDP-Diacylglycerol pyrophostatase (Ecoli), no gene assigned.
- CTP + H+ + 0.02 Phosphatidate (E.coli) <=> Diphosphate + 0.02 CDPdiacylglycerol (E coli) in the cytosol. CDP-Diacylglycerol synthetase (Ecoli), encoded by WP_083503554.1.
- Acetoacetyl-CoA + H+ + NADH <=> (S)-3-Hydroxybutanoyl-CoA + NAD+ in the cytosol. 3-hydroxyacyl-CoA dehydrogenase (acetoacetyl-CoA) (EC 1.1.1.35), no gene assigned.
- (S)-3-Hydroxybutanoyl-CoA + NAD+ => Acetoacetyl-CoA + H+ + NADH in the cytosol. 3-hydroxyacyl-CoA dehydrogenase (acetoacetyl-CoA) (EC 1.1.1.35), encoded by WP_059023369.1 or WP_059023975.1.
- 3-Oxohexanoyl-CoA + H+ + NADH <=> (S)-3-Hydroxyhexanoyl-CoA + NAD+ in the cytosol. 3-hydroxyacyl-CoA dehydrogenase (3-oxohexanoyl-CoA) (EC 1.1.1.35), no gene assigned.
- (S)-3-Hydroxyhexanoyl-CoA + NAD+ => 3-Oxohexanoyl-CoA + H+ + NADH in the cytosol. 3-hydroxyacyl-CoA dehydrogenase (3-oxohexanoyl-CoA) (EC 1.1.1.35), encoded by WP_059023369.1 or WP_059023975.1.
- 3-Oxooctanoyl-CoA + H+ + NADH <=> (S)-3-Hydroxyoctanoyl-CoA + NAD+ in the cytosol. 3-hydroxyacyl-CoA dehydrogenase (3-oxooctanoyl-CoA) (EC 1.1.1.35), no gene assigned.
- (S)-3-Hydroxyoctanoyl-CoA + NAD+ => 3-Oxooctanoyl-CoA + H+ + NADH in the cytosol. 3-hydroxyacyl-CoA dehydrogenase (3-oxooctanoyl-CoA) (EC 1.1.1.35), encoded by WP_059023369.1 or WP_059023975.1.
- 3-Oxodecanoyl-CoA + H+ + NADH <=> (S)-3-Hydroxydecanoyl-CoA + NAD+ in the cytosol. 3-hydroxyacyl-CoA dehydrogenase (3-oxodecanoyl-CoA) (EC 1.1.1.35), no gene assigned.
- (S)-3-Hydroxydecanoyl-CoA + NAD+ => 3-Oxodecanoyl-CoA + H+ + NADH in the cytosol. 3-hydroxyacyl-CoA dehydrogenase (3-oxodecanoyl-CoA) (EC 1.1.1.35), encoded by WP_059023369.1 or WP_059023975.1.
- 3-Oxododecanoyl-CoA + H+ + NADH <=> (S)-3-Hydroxydodecanoyl-CoA + NAD+ in the cytosol. 3-hydroxyacyl-CoA dehydrogenase (3-oxododecanoyl-CoA) (EC 1.1.1.35), no gene assigned.
- (S)-3-Hydroxydodecanoyl-CoA + NAD+ => 3-Oxododecanoyl-CoA + H+ + NADH in the cytosol. 3-hydroxyacyl-CoA dehydrogenase (3-oxododecanoyl-CoA) (EC 1.1.1.35), encoded by WP_059023369.1 or WP_059023975.1.
- 3-Oxotetradecanoyl-CoA + H+ + NADH <=> (S)-3-Hydroxytetradecanoyl-CoA + NAD+ in the cytosol. 3-hydroxyacyl-CoA dehydrogenase (3-oxotetradecanoyl-CoA) (EC 1.1.1.35), no gene assigned.
- (S)-3-Hydroxytetradecanoyl-CoA + NAD+ => 3-Oxotetradecanoyl-CoA + H+ + NADH in the cytosol. 3-hydroxyacyl-CoA dehydrogenase (3-oxotetradecanoyl-CoA) (EC 1.1.1.35), encoded by WP_059023369.1 or WP_059023975.1.
- 3-Oxooctadecanoyl-CoA + H+ + NADH <=> (S)-3-Hydroxyoctadecanoyl-CoA + NAD+ in the cytosol. 3-hydroxyacyl-CoA dehydrogenase (3-oxooctadecanoyl-CoA), peroxisomal (EC 1.1.1.35), no gene assigned.
- (S)-3-Hydroxyoctadecanoyl-CoA + NAD+ => 3-Oxooctadecanoyl-CoA + H+ + NADH in the cytosol. 3-hydroxyacyl-CoA dehydrogenase (3-oxooctadecanoyl-CoA) (EC 1.1.1.35), encoded by WP_059023975.1.